Organism: Paraliobacillus zengyii X-1125, genome GCF_003268595.1 (Bacilli); 10 of 11 orthologous groups of one pathway present.

- IlvA, Threonine deaminase (COG1171; EC 4.3.1.19): DM447_RS09705 (WP_112181036.1, 419 aa)
- IlvB, Acetolactate synthase large subunit (COG0028; EC 2.2.1.6): DM447_RS07790 (WP_112182691.1, 574 aa), DM447_RS17595 (WP_112182480.1, 545 aa)
- IlvH, Acetolactate synthase small subunit (COG0440; EC 2.2.1.6): DM447_RS07785 (WP_112180679.1, 174 aa)
- IlvC, Ketol-acid reductoisomerase (COG0059; EC 1.1.1.86): DM447_RS07780 (WP_112180678.1, 343 aa)
- IlvD, Dihydroxyacid dehydratase (COG0129; EC 4.2.1.9): DM447_RS01640 (WP_112179513.1, 560 aa)
- LeuA, Isopropylmalate synthase (COG0119; EC 2.3.3.13): DM447_RS01325 (WP_112179397.1, 317 aa), DM447_RS07775 (WP_112180677.1, 518 aa)
- LeuC, 3-isopropylmalate dehydratase large subunit (COG0065; EC 4.2.1.33): DM447_RS07765 (WP_112180675.1, 471 aa)
- LeuD, 3-isopropylmalate dehydratase small subunit (COG0066; EC 4.2.1.33): DM447_RS07760 (WP_112180674.1, 202 aa)
- IlvE, Branched-chain amino acid aminotransferase (COG0115; EC 2.6.1.42): DM447_RS04135 (WP_112180020.1, 287 aa), DM447_RS09680 (WP_112181031.1, 358 aa), DM447_RS14190 (WP_241964530.1, 570 aa)
- AspB, Alanine aminotransferase (COG0436; EC 2.6.1.2): DM447_RS02000 (WP_112179633.1, 395 aa), DM447_RS06340 (WP_112180411.1, 535 aa), DM447_RS07895 (WP_112180698.1, 386 aa), DM447_RS10390 (WP_112181158.1, 394 aa), DM447_RS17055 (WP_112182383.1, 392 aa)
Not found in this genome: TyrB (COG1448)

Pathway or system: Isoleucine, leucine, valine biosynthesis.
